3',5'-cyclic AMP degradation in Varanus komodoensis

Class: Purine metabolism. Proteins placed by automatic annotation (unreviewed entries).

Sub-pathway: AMP from 3',5'-cyclic AMP
Step 1 of 1: 3',5'-cyclic-AMP phosphodiesterase (EC 3.1.4.53). Genes: ENSVKKG00000002982.1 (A0A8D2IT30), ENSVKKG00000002517.1 (A0A8D2IWU5), PDE4D (A0A8D2IY09), ENSVKKG00000001261.1 (A0A8D2IZB9), PDE4B (A0A8D2J3M6), PDE4A (A0A8D2L8B3)
  3',5'-cyclic AMP + H2O = AMP + H(+) [RHEA:25277]

Not placed at a step:
Other members. Genes: PDE8A (A0A8D2LTD9)
